Organism: Triticum aestivum
Source: MapMan bin assignment (PLAZA 5.0)

Genes assigned to this bin (5):
LOC123061849, LOC123070542, LOC123078952, LOC543381, TraesCS1B03G1079500

MapMan bin: Cellular respiration > oxidative phosphorylation > ATP synthase complex > peripheral MF1 subcomplex > subunit beta
Identifier: 2.4.6.2.2
Parent bin: Cellular respiration > oxidative phosphorylation > ATP synthase complex > peripheral MF1 subcomplex
